Pentose phosphate pathway in Leptospira kanakyensis

Class: Carbohydrate degradation. Proteins placed by automatic annotation (unreviewed entries).

Sub-pathway: D-glyceraldehyde 3-phosphate and beta-D-fructose 6-phosphate from D-ribose 5-phosphate and D-xylulose 5-phosphate (non-oxidative stage)
Step 2 of 3: transaldolase (EC 2.2.1.2). Genes: fsa (EHQ18_06215, A0A6N4QHY0)
  D-sedoheptulose 7-phosphate + D-glyceraldehyde 3-phosphate = D-erythrose 4-phosphate + beta-D-fructose 6-phosphate [RHEA:17053]

Sub-pathway: D-ribulose 5-phosphate from D-glucose 6-phosphate (oxidative stage)
Step 2 of 3: 6-phosphogluconolactonase (EC 3.1.1.31). Genes: pgl (EHQ18_07565, A0A6N4QIJ0)
  6-phospho-D-glucono-1,5-lactone + H2O = 6-phospho-D-gluconate + H(+) [RHEA:12556]
